A KEGG organism pathway
Organism: Trinickia caryophylli (Prokaryotes > Bacteria > Betaproteobacteria > Trinickia)
Projected from a reference pathway through KEGG orthologs, so not all of it need apply to this organism.

[Reaction sequence 1]
(1) Benzoate => (1R,6S)-1,6-Dihydroxycyclohexa-2,4-diene-1-carboxylate. Benzoate + NADH + H+ + Oxygen <=> (1R,6S)-1,6-Dihydroxycyclohexa-2,4-diene-1-carboxylate + NAD+ (R05621, EC 1.14.12.10). Catalysed by benzoate/toluate 1,2-dioxygenase subunit alpha: benA (U0034_22870); benzoate/toluate 1,2-dioxygenase subunit beta: benB (U0034_22865); benzoate/toluate 1,2-dioxygenase reductase component: benC (U0034_22860).
(2) (1R,6S)-1,6-Dihydroxycyclohexa-2,4-diene-1-carboxylate => Catechol. (1R,6S)-1,6-Dihydroxycyclohexa-2,4-diene-1-carboxylate + NAD+ <=> Catechol + NADH + CO2 + H+ (R00813, EC 1.3.1.25). Catalysed by dihydroxycyclohexadiene carboxylate dehydrogenase: U0034_22855.
(3) New starting compound: Toluate => cis-1,2-Dihydroxy-4-methylcyclohexa-3,5-diene-1-carboxylate. Toluate + Oxygen + NADH + H+ <=> cis-1,2-Dihydroxy-4-methylcyclohexa-3,5-diene-1-carboxylate + NAD+ (R05290, EC 1.14.12.-). Catalysed by benzoate/toluate 1,2-dioxygenase subunit alpha: benA; benzoate/toluate 1,2-dioxygenase subunit beta: benB; benzoate/toluate 1,2-dioxygenase reductase component: benC.
(4) cis-1,2-Dihydroxy-4-methylcyclohexa-3,5-diene-1-carboxylate => 4-Methylcatechol. cis-1,2-Dihydroxy-4-methylcyclohexa-3,5-diene-1-carboxylate + NAD+ <=> 4-Methylcatechol + CO2 + NADH + H+ (R05292, EC 1.3.1.67). Catalysed by dihydroxycyclohexadiene carboxylate dehydrogenase: U0034_22855.
(5) New starting compound: o-Toluate => 1,2-Dihydroxy-6-methylcyclohexa-3,5-dienecarboxylate. o-Toluate + Oxygen + NADH + H+ <=> 1,2-Dihydroxy-6-methylcyclohexa-3,5-dienecarboxylate + NAD+ (R05428, EC 1.14.12.-). Catalysed by benzoate/toluate 1,2-dioxygenase subunit alpha: benA; benzoate/toluate 1,2-dioxygenase subunit beta: benB; benzoate/toluate 1,2-dioxygenase reductase component: benC.
(6) 1,2-Dihydroxy-6-methylcyclohexa-3,5-dienecarboxylate => 2,3-Dihydroxytoluene. 1,2-Dihydroxy-6-methylcyclohexa-3,5-dienecarboxylate + NAD+ <=> 2,3-Dihydroxytoluene + NADH + CO2 + H+ (R05314, EC 1.3.1.68). Catalysed by dihydroxycyclohexadiene carboxylate dehydrogenase: U0034_22855.
(7) New starting compound: m-Methylbenzoate => 1,6-Dihydroxy-5-methylcyclohexa-2,4-dienecarboxylate. m-Methylbenzoate + NADH + Oxygen + H+ <=> 1,6-Dihydroxy-5-methylcyclohexa-2,4-dienecarboxylate + NAD+ (R05665, EC 1.14.12.-). Catalysed by benzoate/toluate 1,2-dioxygenase subunit alpha: benA; benzoate/toluate 1,2-dioxygenase subunit beta: benB; benzoate/toluate 1,2-dioxygenase reductase component: benC.
(8) 1,6-Dihydroxy-5-methylcyclohexa-2,4-dienecarboxylate => 2,3-Dihydroxytoluene. 1,6-Dihydroxy-5-methylcyclohexa-2,4-dienecarboxylate + NAD+ <=> 2,3-Dihydroxytoluene + CO2 + NADH + H+ (R05309, EC 1.3.1.-). Catalysed by dihydroxycyclohexadiene carboxylate dehydrogenase: U0034_22855.

[Further reactions]
p-Tolualdehyde => Toluate. p-Tolualdehyde + NADP+ + H2O <=> Toluate + NADPH + H+ (R05289, EC 1.2.1.28). Catalysed by benzaldehyde dehydrogenase (NAD): U0034_23255.
2-Methylbenzaldehyde => o-Toluate. 2-Methylbenzaldehyde + NADP+ + H2O <=> o-Toluate + NADPH + H+ (R05663, EC 1.2.1.28). Catalysed by benzaldehyde dehydrogenase (NAD): U0034_23255.
3-Methylbenzaldehyde => m-Methylbenzoate. 3-Methylbenzaldehyde + NADP+ + H2O <=> m-Methylbenzoate + NADPH + H+ (R05664, EC 1.2.1.28). Catalysed by benzaldehyde dehydrogenase (NAD): U0034_23255.
4-Methylcatechol => 2-Hydroxy-5-methyl-cis,cis-muconic semialdehyde. 4-Methylcatechol + Oxygen <=> 2-Hydroxy-5-methyl-cis,cis-muconic semialdehyde (R05295, EC 1.13.11.2). Catalysed by catechol 2,3-dioxygenase: U0034_28640.
Toluate => cis-1,2-Dihydroxy-4-methylcyclohexa-3,5-diene-1-carboxylate. Toluate + Oxygen + NADPH + H+ <=> cis-1,2-Dihydroxy-4-methylcyclohexa-3,5-diene-1-carboxylate + NADP+ (R05291, EC 1.14.12.-). Catalysed by benzoate/toluate 1,2-dioxygenase subunit alpha: benA; benzoate/toluate 1,2-dioxygenase subunit beta: benB; benzoate/toluate 1,2-dioxygenase reductase component: benC.
cis-1,2-Dihydroxy-4-methylcyclohexa-3,5-diene-1-carboxylate => 4-Methylcatechol. cis-1,2-Dihydroxy-4-methylcyclohexa-3,5-diene-1-carboxylate + NADP+ <=> 4-Methylcatechol + CO2 + NADPH + H+ (R05293, EC 1.3.1.67). Catalysed by dihydroxycyclohexadiene carboxylate dehydrogenase: U0034_22855.
2,3-Dihydroxytoluene => 2-Hydroxy-6-keto-2,4-heptadienoate. 2,3-Dihydroxytoluene + Oxygen <=> 2-Hydroxy-6-keto-2,4-heptadienoate (R04089, EC 1.13.11.2). Catalysed by catechol 2,3-dioxygenase: U0034_28640.

This pathway is Xylene degradation - Trinickia caryophylli.
KEGG pathway tcar00622
Class: Metabolism > Xenobiotics biodegradation and metabolism

[Modules complete in this genome]
Benzoate degradation, benzoate => catechol / methylbenzoate => methylcatechol (M00551)
